A KEGG organism pathway
Organism: Celerinatantimonas diazotrophica (Prokaryotes > Bacteria > other Gammaproteobacteria > Celerinatantimonas)
Genes are placed on KEGG's reference pathway by orthology. The organism may not use every step.

Reactions
  Nitrogen => Ammonia. 16 ATP + Nitrogen + 8 Reduced ferredoxin + 8 H+ + 16 H2O <=> 16 Orthophosphate + 16 ADP + 8 Oxidized ferredoxin + 2 Ammonia + Hydrogen (R05185, EC 1.18.6.1). Catalysed by nitrogenase molybdenum-iron protein alpha chain: nifD_2 (CEDIAZO_02299); nitrogenase iron protein NifH: nifH1 (CEDIAZO_02300); nitrogenase molybdenum-iron protein beta chain: nifK_2 (CEDIAZO_02298).
  Ammonia => L-Glutamine. ATP + L-Glutamate + Ammonia <=> ADP + Orthophosphate + L-Glutamine (R00253, EC 6.3.1.2). Catalysed by glutamine synthetase: puuA (CEDIAZO_03619), glnA (CEDIAZO_03659).
  L-Glutamate <=> Ammonia. L-Glutamate + NAD+ + H2O <=> 2-Oxoglutarate + Ammonia + NADH + H+ (R00243, EC 1.4.1.2, 1.4.1.3). Catalysed by glutamate dehydrogenase (NAD(P)+): CEDIAZO_01983; glutamate dehydrogenase: gdhB (CEDIAZO_01854).
  L-Glutamate <=> Ammonia. L-Glutamate + NADP+ + H2O <=> 2-Oxoglutarate + Ammonia + NADPH + H+ (R00248, EC 1.4.1.13, 1.4.1.3). Catalysed by glutamate dehydrogenase (NAD(P)+): CEDIAZO_01983; glutamate synthase (NADPH) large chain: gltB (CEDIAZO_00842); glutamate synthase (NADPH) small chain: gltD (CEDIAZO_00841).
  L-Glutamine => L-Glutamate. 2 L-Glutamate + NADP+ <=> L-Glutamine + 2-Oxoglutarate + NADPH + H+ (R00114, EC 1.4.1.13). Catalysed by glutamate synthase (NADPH) large chain: gltB; glutamate synthase (NADPH) small chain: gltD.
  2-Nitropropane => Nitrite. Ethylnitronate + Oxygen + Reduced FMN <=> Acetaldehyde + Nitrite + FMN + H2O (R00025, EC 1.13.12.16). Catalysed by nitronate monooxygenase: nmoA (CEDIAZO_02580).

This pathway is Nitrogen metabolism - Celerinatantimonas diazotrophica.
KEGG pathway cdiz00910
Class: Metabolism > Energy metabolism

Modules complete in this genome
  Nitrogen fixation, nitrogen => ammonia (M00175)
